Organism: Saccharomonospora marina XMU15. Proteins placed by automatic annotation (unreviewed entries).

Sub-pathway: 5-phospho-alpha-D-ribose 1-diphosphate from D-ribose 5-phosphate (route I)
Step 1 of 1: ribose-phosphate diphosphokinase (EC 2.7.6.1). Genes: prs (SacmaDRAFT_4523, H5XAZ6)
  D-ribose 5-phosphate + ATP = 5-phospho-alpha-D-ribose 1-diphosphate + AMP + H(+) [RHEA:15609]

Pathway: 5-phospho-alpha-D-ribose 1-diphosphate biosynthesis (metabolic intermediate biosynthesis) in Saccharomonospora marina XMU15.
